A KEGG organism pathway
Organism: Streptomyces nitrosporeus (Prokaryotes > Bacteria > Actinomycetota > Streptomyces)
Projected from a reference pathway through KEGG orthologs, so not all of it need apply to this organism.

Reactions:
  2-Oxo-3-hydroxy-4-phosphobutanoate <=> O-Phospho-4-hydroxy-L-threonine. O-Phospho-4-hydroxy-L-threonine + 2-Oxoglutarate <=> 2-Oxo-3-hydroxy-4-phosphobutanoate + L-Glutamate (R05085, EC 2.6.1.52). Catalysed by phosphoserine aminotransferase: serC (CP967_14385).
  Pyridoxine phosphate => Pyridoxal phosphate. Pyridoxine phosphate + Oxygen <=> Hydrogen peroxide + Pyridoxal phosphate (R00278, EC 1.4.3.5). Catalysed by pyridoxamine 5'-phosphate oxidase: pdxH (CP967_14115), pdxH (CP967_14240).
  D-Ribose 5-phosphate + D-Glyceraldehyde 3-phosphate + L-Glutamine => Pyridoxal phosphate. D-Ribose 5-phosphate + D-Glyceraldehyde 3-phosphate + L-Glutamine <=> Pyridoxal phosphate + L-Glutamate + 3 H2O + Orthophosphate (R10089, EC 4.3.3.6). Catalysed by pyridoxal 5'-phosphate synthase pdxS subunit: pdxS (CP967_28850); pyridoxal 5'-phosphate synthase pdxT subunit: pdxT (CP967_28855).
  O-Phospho-4-hydroxy-L-threonine => 4-Hydroxy-L-threonine. O-Phospho-4-hydroxy-L-threonine + H2O <=> 4-Hydroxy-L-threonine + Orthophosphate (R05086, EC 4.2.3.1). Catalysed by threonine synthase: CP967_10125, CP967_14885.
  Pyridoxine <=> Pyridoxal. Pyridoxine + NADP+ <=> Pyridoxal + NADPH + H+ (R01708, EC 1.1.1.65). Catalysed by pyridoxine 4-dehydrogenase: CP967_00365, CP967_15860.
  Pyridoxine <=> Pyridoxal. Pyridoxine + Oxygen <=> Pyridoxal + Hydrogen peroxide (R01711, EC 1.4.3.5). Catalysed by pyridoxamine 5'-phosphate oxidase: pdxH.
  Pyridoxamine phosphate => Pyridoxal phosphate. Pyridoxamine phosphate + H2O + Oxygen <=> Pyridoxal phosphate + Ammonia + Hydrogen peroxide (R00277, EC 1.4.3.5). Catalysed by pyridoxamine 5'-phosphate oxidase: pdxH.
  Pyridoxamine <=> Pyridoxal. Pyridoxamine + H2O + Oxygen <=> Pyridoxal + Ammonia + Hydrogen peroxide (R01710, EC 1.4.3.5). Catalysed by pyridoxamine 5'-phosphate oxidase: pdxH.

This pathway is Vitamin B6 metabolism - Streptomyces nitrosporeus.
KEGG pathway snk00750
Class: Metabolism > Metabolism of cofactors and vitamins

Modules complete in this genome:
  Pyridoxal phosphate biosynthesis, R5P + glyceraldehyde-3P + glutamine => pyridoxal-P (M00916)
